Lypla2
Organism: Mus musculus (translated from human by orthology)
Evidence: text mining, prediction, high-throughput screens or automatic expansion of pathway diagrams; not curated as such by hand
Identifier: Q9WTL7
Protein name: Acyl-protein thioesterase 2

Text-mined or predicted regulation:
1. Transcription factors without a cited paper, each regulates transcription of Lypla2: Egr1, Ets1, Hnf4a [PAZAR, DoRothEA confidence D]; Elf1, Gabpa [ENCODE-proximal]; Fos [JASPAR, PAZAR, DoRothEA confidence C]; Foxj2 [ReMap, DoRothEA confidence D]